siroheme biosynthesis

Organism: Brassica oleracea var. capitata
Source: Boleracea_capitataCyc enzyme list, placed on PMN pathways by enzyme name (computationally predicted pathway/genome database)

Identifier: PWY-5194
Pathway class: Porphyrin Compound Biosynthesis
Linked pathways: uroporphyrinogen-III -> tetrapyrrole biosynthesis I (from glutamate)
Evidence in the reference record: experimental

Summary (from the reference record of this pathway):
General background: Siroheme is an iron-containing isobacteriochlorin, a modified tetrapyrrole similar in structure to both heme and chlorophyll that was discovered in 1973 [PMID 4583265]. Siroheme is covalently coupled to an iron-sulfur cluster ([FeS]) to form an electronically integrated metallo-cofactor for delivering electrons to substrate. Siroheme biosynthesis starts by the same route as other tetrapyrroles (see tetrapyrrole biosynthesis I (from glutamate)) and branches out on the intermediate uroporphyrinogen-III. Methylation of uroporphyrinogen-III directs it toward siroheme biosynthesis (this pathway), a heme-like prosthetic group that is found in only two but indispensable plant enzymes, sulfite and nitrite reductases [PMID 9006913]. On the other side decarboxylation of uroporphyrinogen-III results in chlorophyllide a biosynthesis I (aerobic, light-dependent) [PMID 14633982] and/or heme biosynthesis II (anaerobic) [PMID 17416636]. About the pathway: For siroheme synthesis, methylation occurs at positions 2 and 7, forming dihydrosirohydrochlorin (also known as precorrin-2) [PMID 8953249] [PMID 9006913]. The enzyme that catalyzes this reaction(s), uroporphyrin III methyltransferase, requires S-adenosyl-L-methionine as a methyl donor, and has been located in the chloroplast which coincides with the localization of other tetrapyrrole biosynthetic enzymes as well as sulfite and nitrite reductase, for which siroheme constitutes a prosthetic group. For instance, through nitrate metabolism many diverse responses at the mRNA level in Arabidopsis thaliana have been demonstrated to occur that involve various enzymes of essential metabolic and signaling pathways [PMID 10948265]. In contrast to the trifunctional counterpart enzyme in bacteria the corresponding steps in plants are catalyzed by single enzymes [PMID 9006913]. The second step of the three step pathway to siroheme, the oxidation of precorrin-2 to sirohydrochlorin is catalyzed by precorrin-2 dehydrogenase, an enzyme that has not yet been characterized in plants. The final step, the chalation of ferrous iron to sirohydrochlorin forming siroheme is catalyzed by sirohydrochlorin ferrochelatase possessing an integral Fe-S center which has been discussed as indication to the close association with the metabolism of sulfur and iron [PMID 15545265].

Reactions in order:
1. S-adenosyl-L-methionine + uroporphyrinogen-III => H+ + S-adenosyl-L-homocysteine + precorrin-1 (EC 2.1.1.107; UROPORIIIMETHYLTRANSA-RXN)
   no enzyme is linked to this step in the database
2. S-adenosyl-L-methionine + precorrin-1 => S-adenosyl-L-homocysteine + precorrin-2 (EC 2.1.1.107; RXN-8675)
   no enzyme is linked to this step in the database
3. precorrin-2 + NAD+ => 2 H+ + sirohydrochlorin + NADH (EC 1.3.1.76; DIMETHUROPORDEHYDROG-RXN)
   no enzyme is linked to this step in the database
4. sirohydrochlorin + Fe2+ => 2 H+ + siroheme (EC 4.99.1.4; SIROHEME-FERROCHELAT-RXN)
   enzyme: sirohydrochlorin ferrochelatase, encoded by Bol011779

Genes (1): Bol011779
